2692236.3 (emmamglass/ProbioticsAndWomensHealth): Steroid biosynthesis
Organism: Thalassovita mangrovi
4 reactions and 1 gene.
The model file names no subsystems; reactions are grouped by the subsystem or pathway that their identifiers have in BiGG, VMH, KEGG or MetaCyc, so a group may be only a fragment of its pathway.
Gene identifiers with a prefix, such as labr:CHH27_17525, appear to be sequence matches in KEGG and can belong to other species.

1. 5alpha-cholest-7-en-3beta-ol, NAD(P)H:oxygen 5-oxidoreductase, EC 1.14.21.6
   Episterol + NADP <=> 5-Dehydroepisterol + NADPH + H+  (cytosol)
   Genes: labr:CHH27_17525

2. R07491, EC 1.14.21.6, 1.3.3.-
   Episterol <=> 2 H+ + 5-Dehydroepisterol  (cytosol)
   Genes: labr:CHH27_17525

3. rxn07317, EC 1.14.21.6
   delta7-Avenasterol <=> 5-Dehydroavenasterol + 2 H+  (cytosol)
   Genes: labr:CHH27_17525

4. Delta7-Sterol-C5(6)-Desaturase, EC 1.14.21.6
   Lathosterol + NADPH + O2 + H+ => Provitamin D3 + 2 H2O + NADP  (cytosol)
   Genes: labr:CHH27_17525